Target: RFNG
Organism: Homo sapiens
Evidence: text mining, prediction, high-throughput screens or automatic expansion of pathway diagrams; not curated as such by hand
Identifier: Q9Y644
Protein name: Beta-1,3-N-acetylglucosaminyltransferase radical fringe

Text-mined or predicted regulation:
1. Transcription factors without a cited paper, each regulates transcription of RFNG: EGR1, ETS1, HNF4A [PAZAR, DoRothEA confidence D]; ESR1 [JASPAR, PAZAR, DoRothEA confidence C]

Intercellular roles and location: ecm, intracellular, transmembrane
NetPath pathways: Notch